MapMan bin: Phytohormone action > signalling peptides > CRP (cysteine-rich-peptide) category > GASA/GAST-peptide activity
Species: Salvia bowleyana
Database: MapMan bin assignment (PLAZA 5.0)
Identifier: 11.10.2.1
Parent bin: Phytohormone action > signalling peptides > CRP (cysteine-rich-peptide) category
Child terms with annotated genes: Phytohormone action > signalling peptides > CRP (cysteine-rich-peptide) category > GASA/GAST-peptide activity > GASA-precursor polypeptide (12)

Phytohormone action > signalling peptides > CRP (cysteine-rich-peptide) category > GASA/GAST-peptide activity > GASA-precursor polypeptide (12):
SalBow3G3459 SalBow7G3396 SalBow2G0717 SalBow7G1830 SalBow8G4019 SalBow6G2104 SalBow6G2413 SalBow7G4523 SalBow6G5979 SalBow6G2236 SalBow1G7689 SalBow3G1504
